Pathway: Pentose phosphate pathway - Brevundimonas albigilva
KEGG pathway balb00030
Organism: Brevundimonas albigilva (Prokaryotes > Bacteria > Alphaproteobacteria > Brevundimonas)
Derived from the reference map by orthology, which does not show that the pathway is active here.
Class: Metabolism > Carbohydrate metabolism

The pentose phosphate pathway is a process of glucose turnover that produces NADPH as reducing equivalents and pentoses as essential parts of nucleotides. There are two different phases in the pathway. One is irreversible oxidative phase in which glucose-6P is converted to ribulose-5P by oxidative decarboxylation, and NADPH is generated. The other is reversible non-oxidative phase in which phosphorylated sugars are interconverted to generate xylulose-5P, ribulose-5P, and ribose-5P. Phosphoribosyl pyrophosphate (PRPP) formed from ribose-5P is an activated compound used in the biosynthesis of histidine and purine/pyrimidine nucleotides. This pathway map also shows the Entner-Doudoroff pathway where 6-P-gluconate is dehydrated and then cleaved into pyruvate and glyceraldehyde-3P.

## Pentose phosphate pathway, non-oxidative phase, fructose-6P => ribose-5P (module M00007, complete in this genome)
(1) D-Fructose 6-phosphate + D-Glyceraldehyde 3-phosphate <=> D-Erythrose 4-phosphate + D-Xylulose 5-phosphate (R01067, EC 2.2.1.1). Catalysed by transketolase: tkt (M8231_04880).
(2) D-Erythrose 4-phosphate + D-Fructose 6-phosphate <=> Sedoheptulose 7-phosphate + D-Glyceraldehyde 3-phosphate. Sedoheptulose 7-phosphate + D-Glyceraldehyde 3-phosphate <=> D-Erythrose 4-phosphate + D-Fructose 6-phosphate (R08575, EC 2.2.1.2). Catalysed by transaldolase: fsa (M8231_00960).
(3) Sedoheptulose 7-phosphate + D-Glyceraldehyde 3-phosphate <=> D-Ribose 5-phosphate + D-Xylulose 5-phosphate (R01641, EC 2.2.1.1). Catalysed by transketolase: tkt.
(4) D-Xylulose 5-phosphate <=> D-Ribulose 5-phosphate. D-Ribulose 5-phosphate <=> D-Xylulose 5-phosphate (R01529, EC 5.1.3.1). Catalysed by ribulose-phosphate 3-epimerase: rpe (M8231_13405).
(5) D-Ribulose 5-phosphate <=> D-Ribose 5-phosphate. D-Ribose 5-phosphate <=> D-Ribulose 5-phosphate (R01056, EC 5.3.1.6). Catalysed by ribose 5-phosphate isomerase A: rpiA (M8231_06235), rpiA (M8231_16615).

## Entner-Doudoroff pathway, glucose-6P => glyceraldehyde-3P + pyruvate (module M00008, complete in this genome)
(1) beta-D-Glucose 6-phosphate => D-Glucono-1,5-lactone 6-phosphate. beta-D-Glucose 6-phosphate + NADP+ <=> D-Glucono-1,5-lactone 6-phosphate + NADPH + H+ (R02736, EC 1.1.1.363, 1.1.1.49). Catalysed by glucose-6-phosphate 1-dehydrogenase: zwf (M8231_10515).
(2) D-Glucono-1,5-lactone 6-phosphate => 6-Phospho-D-gluconate. D-Glucono-1,5-lactone 6-phosphate + H2O <=> 6-Phospho-D-gluconate (R02035, EC 3.1.1.31). Catalysed by 6-phosphogluconolactonase: pgl (M8231_10520).
(3) 6-Phospho-D-gluconate => 2-Dehydro-3-deoxy-6-phospho-D-gluconate. 6-Phospho-D-gluconate <=> 2-Dehydro-3-deoxy-6-phospho-D-gluconate + H2O (R02036, EC 4.2.1.12). Catalysed by phosphogluconate dehydratase: edd (M8231_10525).
(4) 2-Dehydro-3-deoxy-6-phospho-D-gluconate <=> D-Glyceraldehyde 3-phosphate + Pyruvate (R05605, EC 4.1.2.14). Catalysed by 2-dehydro-3-deoxyphosphogluconate aldolase / (4S)-4-hydroxy-2-oxoglutarate aldolase: M8231_01515.

## Pentose phosphate pathway (Pentose phosphate cycle) (module M00004, partly present)
(1) beta-D-Glucose 6-phosphate => D-Glucono-1,5-lactone 6-phosphate. Reaction R02736 (zwf), as in step 1 of module M00008. Alternatively: beta-D-Glucose 6-phosphate + NAD+ <=> D-Glucono-1,5-lactone 6-phosphate + NADH + H+ (R10907, EC 1.1.1.363). Catalysed by glucose-6-phosphate 1-dehydrogenase: zwf.
(2) D-Glucono-1,5-lactone 6-phosphate => 6-Phospho-D-gluconate. Reaction R02035 (pgl), as in step 2 of module M00008.
(3) 6-Phospho-D-gluconate => D-Ribulose 5-phosphate. Reaction R01528 or R10221. No gene is listed for this step.
(4) D-Ribulose 5-phosphate <=> D-Xylulose 5-phosphate. Reaction R01529 (rpe), as in step 4 of module M00007.
(5) From the product of step 3: D-Ribulose 5-phosphate <=> D-Ribose 5-phosphate. Reaction R01056 (rpiA), as in step 5 of module M00007.
(6) D-Ribose 5-phosphate + D-Xylulose 5-phosphate <=> Sedoheptulose 7-phosphate + D-Glyceraldehyde 3-phosphate. Reaction R01641 (tkt), as in step 3 of module M00007.
(7) Sedoheptulose 7-phosphate + D-Glyceraldehyde 3-phosphate <=> D-Erythrose 4-phosphate + D-Fructose 6-phosphate. Reaction R08575 (fsa), as in step 2 of module M00007.
(8) D-Erythrose 4-phosphate + D-Xylulose 5-phosphate <=> D-Fructose 6-phosphate + D-Glyceraldehyde 3-phosphate. Reaction R01067 (tkt), as in step 1 of module M00007.
(9) D-Fructose 6-phosphate <=> alpha-D-Glucose 6-phosphate. alpha-D-Glucose 6-phosphate <=> D-Fructose 6-phosphate (R13199, EC 5.3.1.9). Catalysed by glucose-6-phosphate isomerase: pgi (M8231_14920).
(10) alpha-D-Glucose 6-phosphate <=> beta-D-Glucose 6-phosphate (R02739, EC 5.3.1.9). Catalysed by glucose-6-phosphate isomerase: pgi.

## Further reactions
  D-Fructose 1,6-bisphosphate <=> D-Glyceraldehyde 3-phosphate. D-Fructose 1,6-bisphosphate <=> Glycerone phosphate + D-Glyceraldehyde 3-phosphate (R01068, EC 4.1.2.13). Catalysed by fructose-bisphosphate aldolase, class II: fba (M8231_02275).
  D-Ribose 5-phosphate <=> 5-Phospho-alpha-D-ribose 1-diphosphate. ATP + D-Ribose 5-phosphate <=> AMP + 5-Phospho-alpha-D-ribose 1-diphosphate (R01049, EC 2.7.6.1). Catalysed by ribose-phosphate pyrophosphokinase: M8231_01195.
  D-Fructose 1,6-bisphosphate => D-Fructose 6-phosphate. D-Fructose 1,6-bisphosphate + H2O <=> D-Fructose 6-phosphate + Orthophosphate (R00762, EC 3.1.3.11). Catalysed by fructose-1,6-bisphosphatase I: M8231_09985.
  alpha-D-Glucose 6-phosphate <=> beta-D-Fructose 6-phosphate (R02740, EC 5.3.1.9). Catalysed by glucose-6-phosphate isomerase: pgi.
  D-Glucono-1,5-lactone => D-Gluconic acid. D-Glucono-1,5-lactone + H2O <=> D-Gluconic acid (R01519, EC 3.1.1.17). Catalysed by gluconolactonase: M8231_11695.
  D-Ribose <=> D-Ribose 5-phosphate. ATP + D-Ribose <=> ADP + D-Ribose 5-phosphate (R01051, EC 2.7.1.15). Catalysed by ribokinase: M8231_15305.
  alpha-D-Ribose 1-phosphate <=> D-Ribose 5-phosphate (R01057, EC 5.4.2.2). Catalysed by phosphomannomutase / phosphoglucomutase: M8231_12395.
  Deoxyribose <=> 2-Deoxy-D-ribose 5-phosphate. 2-Deoxy-D-ribose 5-phosphate + ADP <=> Deoxyribose + ATP (R02750, EC 2.7.1.15). Catalysed by ribokinase: M8231_15305.
  D-Glucose => D-Glucono-1,5-lactone. D-Glucose + Ubiquinone <=> D-Glucono-1,5-lactone + Ubiquinol (R06620, EC 1.1.5.2). Catalysed by quinoprotein glucose dehydrogenase: M8231_12375.

## Modules complete in this genome
  PRPP biosynthesis, ribose-5P => PRPP (M00005)
  Pentose phosphate pathway, non-oxidative phase, fructose-6P => ribose-5P (M00007)
  Entner-Doudoroff pathway, glucose-6P => glyceraldehyde-3P + pyruvate (M00008)
